Prephenate biosynthesis in Caloramator mitchellensis

Class: Metabolic intermediate biosynthesis. Proteins placed by automatic annotation (unreviewed entries).

Sub-pathway: prephenate from chorismate
Step 1 of 1: chorismate mutase (EC 5.4.99.5). Genes: aroH (ABG79_01608, A0A0R3JSY7)
  chorismate = prephenate [RHEA:13897]
